NAD(+) biosynthesis in Vibrio furnissii

Class: Cofactor biosynthesis. Proteins placed by automatic annotation (unreviewed entries).

Sub-pathway: iminoaspartate from L-aspartate (oxidase route)
Step 1 of 1: L-aspartate oxidase (EC 1.4.3.16). Genes: AMR76_15145 (A0A0Q2MYV2)
  L-aspartate + O2 = iminosuccinate + H2O2 [RHEA:25876]

Sub-pathway: nicotinate D-ribonucleotide from nicotinate
Step 1 of 1: nicotinate phosphoribosyltransferase (EC 6.3.4.21). Genes: pncB (AMR76_00565, A0A0Q2MIW8)
  5-phospho-alpha-D-ribose 1-diphosphate + nicotinate + ATP + H2O = nicotinate beta-D-ribonucleotide + ADP + phosphate + diphosphate [RHEA:36163]

Sub-pathway: deamido-NAD(+) from nicotinate D-ribonucleotide
Step 1 of 1: nicotinate-nucleotide adenylyltransferase (EC 2.7.7.18). Genes: AMR76_06920 (A0A0Q2RRT5)
  nicotinate beta-D-ribonucleotide + ATP + H(+) = deamido-NAD(+) + diphosphate [RHEA:22860]

Sub-pathway: NAD(+) from deamido-NAD(+) (ammonia route)
Step 1 of 1: NAD(+) synthase (EC 6.3.1.5). Genes: nadE (AMR76_06925, A0A0Q2N4L0)
  deamido-NAD(+) + NH4(+) + ATP = AMP + diphosphate + NAD(+) + H(+) [RHEA:21188]

Sub-pathway: quinolinate from iminoaspartate
Step 1 of 1: quinolinate synthase (EC 2.5.1.72). Genes: nadA (AMR76_13470, A0A0Q2XYM0)
  iminosuccinate + dihydroxyacetone phosphate = quinolinate + phosphate + 2 H2O + H(+) [RHEA:25888]

Not placed at a step:
Other members. Genes: AMR76_15360 (A0A0Q2UWW3)
